A KEGG organism pathway
Organism: Campylobacter ureolyticus (Prokaryotes > Bacteria > Campylobacterota > Campylobacter)
Genes are placed on KEGG's reference pathway by orthology. The organism may not use every step.

Reaction sequence 1 (genes listed for only part of it):
(1) Acetyl-CoA + Oxaloacetate <=> Citrate. Citrate + CoA <=> Acetyl-CoA + H2O + Oxaloacetate (R00351, EC 2.3.3.1). Catalysed by citrate synthase: gltA (CUREO_0206).
(2) Citrate <=> cis-Aconitate. Citrate <=> cis-Aconitate + H2O (R01325, EC 4.2.1.3). Catalysed by aconitate hydratase 2 / 2-methylisocitrate dehydratase: acnB (CUREO_0859).
(3) cis-Aconitate <=> Isocitrate. Isocitrate <=> cis-Aconitate + H2O (R01900, EC 4.2.1.3). Catalysed by aconitate hydratase 2 / 2-methylisocitrate dehydratase: acnB.
(4) Isocitrate => Glyoxylate. Reaction R00479. No gene is listed for this step.
(5) Acetyl-CoA + Glyoxylate => (S)-Malate. Reaction R00472 or R00473 then R10612. No gene is listed for this step.
(6) (S)-Malate <=> Oxaloacetate. (S)-Malate + NAD+ <=> Oxaloacetate + NADH + H+ (R00342, EC 1.1.1.37). Catalysed by malate dehydrogenase: mdh (CUREO_0777).

Further reactions:
  2-Phosphoglycolate => Glycolate. 2-Phosphoglycolate + H2O <=> Glycolate + Orthophosphate (R01334, EC 3.1.3.18). Catalysed by phosphoglycolate phosphatase: CUREO_0513, CUREO_0638.
  Glycolate + Oxygen <=> Glyoxylate + Hydrogen peroxide (R00475, EC 1.1.3.15). Catalysed by glycolate dehydrogenase FAD-linked subunit: CUREO_1168; glycolate dehydrogenase iron-sulfur subunit: CUREO_1292.
  Hydrogen peroxide => Oxygen. 2 Hydrogen peroxide <=> Oxygen + 2 H2O (R00009, EC 1.11.1.6). Catalysed by catalase: katA (CUREO_0097).
  Glycine => L-Serine. 5,10-Methylenetetrahydrofolate + Glycine + H2O <=> Tetrahydrofolate + L-Serine (R00945, EC 2.1.2.1). Catalysed by glycine hydroxymethyltransferase: glyA (CUREO_1402).
  Formate <=> CO2. Formate + NAD+ <=> H+ + CO2 + NADH (R00519, EC 1.17.1.9). Catalysed by formate dehydrogenase major subunit: fdhF (CUREO_0248), fdhA (CUREO_0471); formate dehydrogenase iron-sulfur subunit: fdhG (CUREO_0249), fdhB (CUREO_0472); formate dehydrogenase subunit gamma: CUREO_0457, fdhC (CUREO_0473).
  Glycolate => Glyoxylate. Glycolate + Acceptor <=> Glyoxylate + Reduced acceptor (R00476, EC 1.1.99.14). Catalysed by glycolate dehydrogenase FAD-linked subunit: CUREO_1168; glycolate dehydrogenase iron-sulfur subunit: CUREO_1292.
  L-Glutamate => L-Glutamine. ATP + L-Glutamate + Ammonia <=> ADP + Orthophosphate + L-Glutamine (R00253, EC 6.3.1.2). Catalysed by glutamine synthetase: glnA (CUREO_0370).
  D-Glycerate => 2-Phospho-D-glycerate. D-Glycerate + ATP <=> 2-Phospho-D-glycerate + ADP (R08572, EC 2.7.1.165). Catalysed by glycerate 2-kinase: garK (CUREO_1414).
  N-Formylderivatives => Formate. 10-Formyltetrahydrofolate + H2O <=> Formate + Tetrahydrofolate (R00944, EC 3.5.1.10). Catalysed by formyltetrahydrofolate deformylase: purU (CUREO_1033).

The pathway described above: Glyoxylate and dicarboxylate metabolism - Campylobacter ureolyticus
KEGG pathway cure00630
Class: Metabolism > Carbohydrate metabolism
